Coenzyme A biosynthesis in Clostridium kluyveri DSM 555

Class: Cofactor biosynthesis. Proteins placed by automatic annotation (unreviewed entries).

Sub-pathway: CoA from (R)-pantothenate
Step 3 of 5: phosphopantothenoylcysteine decarboxylase (EC 4.1.1.36); phosphopantothenate--cysteine ligase (CTP) (EC 6.3.2.5). Genes: coaBC (CKL_1367, A5N7X8)
  N-[(R)-4-phosphopantothenoyl]-L-cysteine + H(+) = (R)-4'-phosphopantetheine + CO2 [RHEA:16793]
  (R)-4'-phosphopantothenate + L-cysteine + CTP = N-[(R)-4-phosphopantothenoyl]-L-cysteine + CMP + diphosphate + H(+) [RHEA:19397]
Step 5 of 5: dephospho-CoA kinase (EC 2.7.1.24). Genes: coaE (CKL_0670, A5N5Z3)
  3'-dephospho-CoA + ATP = ADP + CoA + H(+) [RHEA:18245]
